guanosine nucleotides degradation I

Organism: Cajanus Cajan
Source: PigeonpeaCyc enzyme list, placed on PMN pathways by enzyme name (computationally predicted pathway/genome database)

Steps:
1. GMP + H2O => guanosine + phosphate (EC 3.1.3.5; RXN-7609)
   no enzyme is linked to this step in the database
2. H+ + H2O + guanosine => ammonium + xanthosine (EC 3.5.4.15; GUANOSINE-DEAMINASE-RXN)
   no enzyme is linked to this step in the database
3. xanthosine + H2O => D-ribofuranose + xanthine (EC 3.2.2.1; RXN0-363)
   no enzyme is linked to this step in the database
4. xanthine + NAD+ + H2O <=> urate + NADH + H+ (EC 1.17.1.4; RXN0-901)
   enzyme: xanthine:NAD+ oxidoreductase, encoded by CAJAN_13484.1, CAJAN_13489.1

Genes (2): CAJAN_13484.1, CAJAN_13489.1

Identifier: PWY-6607
Pathway class: Guanosine Nucleotide Degradation
Part of: superpathway of guanosine nucleotides degradation (plants)
Evidence in the reference record: computational

Summary (from the reference record of this pathway):
General Background The distinction between nucleoside degradation and salvage is not always straight forward. A general rule is that degradation pathways start with the nucleotide forms and convert them to simpler forms, eventually leading to complete mineralization, while salvage pathways start with either the nucleoside or the free base form, and convert those to the nucleotide forms. Nucleotide recycling is achieved by a combination of both types - a nucleotide is partially degraded via a degradation pathway, but the products are shuttled into a salvage pathway rather then towrds complete mineralization. About This Pathway In most plants, purine nucleotides are completely degraded to CO2 and ammonia via the ureides S-allantoin and allantoate. This degradation proceeds via the intermediates xanthine and urate. The initial step of GMP degradation in this pathway is the conversion of GMP to guanosine, which is degraded to xanthine via xanthosine. A different route from guanosine to xanthine is described in pathway guanosine nucleotides degradation II. Studies in tea leaves and cultured Catharanthus roseus cells showed that guanosine deaminase activity was much higher than that of guanine deaminase, indicating that degradation of GMP via the pathway depicted here is likely to be the major route in this plant. However, the guanosine deaminase enzymatic activity has not been reported from other sources. Regardless of the exact steps leading to its formation, xanthine is converted to urate by xanthine dehydrogenase [PMID 14726515], and the latter is converted to S-allantoin as described in urate degradation to allantoin.
